Protein modification > lipidation > glycophosphatidylinositol (GPI) anchor addition > GPI pre-assembly > mannosyltransferase-II (PIG-V)
Oryza sativa Japonica Group, MapMan bin assignment (MapMan store resource 541)

Identifier: 18.3.4.1.4
Parent bin: Protein modification > lipidation > glycophosphatidylinositol (GPI) anchor addition > GPI pre-assembly

Genes assigned to this bin (1):
- LOC4352265 (uncharacterized LOC4352265)
